Valine, leucine and isoleucine biosynthesis - Cobetia sp. AM6
KEGG pathway cobe00290
Organism: Cobetia sp. AM6 (Prokaryotes > Bacteria > other Gammaproteobacteria > Cobetia)
Derived from the reference map by orthology, which does not show that the pathway is active here.
Class: Metabolism > Amino acid metabolism

Valine/isoleucine biosynthesis, pyruvate => valine / 2-oxobutanoate => isoleucine (module M00019, complete in this genome):
Step 1: Pyruvate => (S)-2-Acetolactate. (S)-2-Acetolactate + CO2 <=> 2 Pyruvate (R00226, EC 2.2.1.6). Catalysed by acetolactate synthase I/II/III large subunit: ilvG (CLAM6_18820), CLAM6_18970, ilvI (CLAM6_32680); acetolactate synthase I/III small subunit: ilvH (CLAM6_32670).
Step 2: (S)-2-Acetolactate <=> 3-Hydroxy-3-methyl-2-oxobutanoic acid (R05071, EC 1.1.1.86). Catalysed by ketol-acid reductoisomerase: ilvC (CLAM6_32650).
Step 3: 3-Hydroxy-3-methyl-2-oxobutanoic acid <=> (R)-2,3-Dihydroxy-3-methylbutanoate. (R)-2,3-Dihydroxy-3-methylbutanoate + NADP+ <=> 3-Hydroxy-3-methyl-2-oxobutanoic acid + NADPH + H+ (R04440, EC 1.1.1.86). Catalysed by ketol-acid reductoisomerase: ilvC.
  Alternative to steps 2-3: (S)-2-Acetolactate => (R)-2,3-Dihydroxy-3-methylbutanoate. (R)-2,3-Dihydroxy-3-methylbutanoate + NADP+ <=> (S)-2-Acetolactate + NADPH + H+ (R04439, EC 1.1.1.86). Catalysed by ketol-acid reductoisomerase: ilvC.
Step 4: (R)-2,3-Dihydroxy-3-methylbutanoate => 3-Methyl-2-oxobutanoic acid. (R)-2,3-Dihydroxy-3-methylbutanoate <=> 3-Methyl-2-oxobutanoic acid + H2O (R04441, EC 4.2.1.9). Catalysed by dihydroxy-acid dehydratase: ilvD (CLAM6_26230).
Step 5: 3-Methyl-2-oxobutanoic acid => L-Valine. L-Valine + 2-Oxoglutarate <=> 3-Methyl-2-oxobutanoic acid + L-Glutamate (R01214, EC 2.6.1.42). Catalysed by branched-chain amino acid aminotransferase: ilvE (CLAM6_02930).
Step 6: New starting compound: 2-Oxobutanoate => (S)-2-Aceto-2-hydroxybutanoate. Pyruvate + 2-Oxobutanoate <=> (S)-2-Aceto-2-hydroxybutanoate + CO2 (R08648, EC 2.2.1.6). Catalysed by acetolactate synthase I/II/III large subunit: ilvG, CLAM6_18970, ilvI; acetolactate synthase I/III small subunit: ilvH.
Step 7: (S)-2-Aceto-2-hydroxybutanoate <=> (R)-3-Hydroxy-3-methyl-2-oxopentanoate (R05069, EC 1.1.1.86). Catalysed by ketol-acid reductoisomerase: ilvC.
Step 8: (R)-3-Hydroxy-3-methyl-2-oxopentanoate <=> (R)-2,3-Dihydroxy-3-methylpentanoate. (R)-2,3-Dihydroxy-3-methylpentanoate + NADP+ <=> (R)-3-Hydroxy-3-methyl-2-oxopentanoate + NADPH + H+ (R05068, EC 1.1.1.86). Catalysed by ketol-acid reductoisomerase: ilvC.
Step 9: (R)-2,3-Dihydroxy-3-methylpentanoate => (S)-3-Methyl-2-oxopentanoic acid. (R)-2,3-Dihydroxy-3-methylpentanoate <=> (S)-3-Methyl-2-oxopentanoic acid + H2O (R05070, EC 4.2.1.9). Catalysed by dihydroxy-acid dehydratase: ilvD.
Step 10: (S)-3-Methyl-2-oxopentanoic acid => L-Isoleucine. L-Isoleucine + 2-Oxoglutarate <=> (S)-3-Methyl-2-oxopentanoic acid + L-Glutamate (R02199, EC 2.6.1.42). Catalysed by branched-chain amino acid aminotransferase: ilvE.

Leucine biosynthesis, 2-oxoisovalerate => 2-oxoisocaproate (module M00432, complete in this genome):
Step 1: 3-Methyl-2-oxobutanoic acid + Acetyl-CoA => alpha-Isopropylmalate. alpha-Isopropylmalate + CoA <=> Acetyl-CoA + 3-Methyl-2-oxobutanoic acid + H2O (R01213, EC 2.3.3.13). Catalysed by 2-isopropylmalate synthase: leuA-2 (CLAM6_24630).
Step 2: alpha-Isopropylmalate <=> (2R,3S)-3-Isopropylmalate. alpha-Isopropylmalate <=> 2-Isopropylmaleate + H2O (R03968, EC 4.2.1.33). Catalysed by 3-isopropylmalate/(R)-2-methylmalate dehydratase large subunit: leuC (CLAM6_10110); 3-isopropylmalate/(R)-2-methylmalate dehydratase small subunit: leuD (CLAM6_10120). Then: (2R,3S)-3-Isopropylmalate <=> 2-Isopropylmaleate + H2O (R04001, EC 4.2.1.33). Catalysed by 3-isopropylmalate/(R)-2-methylmalate dehydratase large subunit: leuC; 3-isopropylmalate/(R)-2-methylmalate dehydratase small subunit: leuD.
Step 3: (2R,3S)-3-Isopropylmalate => 4-Methyl-2-oxopentanoate. (2R,3S)-3-Isopropylmalate + NAD+ <=> (2S)-2-Isopropyl-3-oxosuccinate + NADH + H+ (R04426, EC 1.1.1.85). Catalysed by 3-isopropylmalate dehydrogenase: leuB (CLAM6_10130). Then: 4-Methyl-2-oxopentanoate + CO2 <=> (2S)-2-Isopropyl-3-oxosuccinate (R01652). Non-enzymatic.

Isoleucine biosynthesis, pyruvate => 2-oxobutanoate (module M00535, partly present):
Step 1: Pyruvate => (R)-2-Methylmalate. Reaction R07399. No gene is listed for this step.
Step 2: (R)-2-Methylmalate => 2-Methylmaleate. (R)-2-Methylmalate <=> 2-Methylmaleate + H2O (R03896, EC 4.2.1.35). Catalysed by 3-isopropylmalate/(R)-2-methylmalate dehydratase large subunit: leuC; 3-isopropylmalate/(R)-2-methylmalate dehydratase small subunit: leuD.
Step 3: 2-Methylmaleate => D-erythro-3-Methylmalate. 2-Methylmaleate + H2O <=> D-erythro-3-Methylmalate (R03898, EC 4.2.1.35). Catalysed by 3-isopropylmalate/(R)-2-methylmalate dehydratase large subunit: leuC; 3-isopropylmalate/(R)-2-methylmalate dehydratase small subunit: leuD.
Step 4: D-erythro-3-Methylmalate => 2-Oxobutanoate. 2-Oxobutanoate + CO2 + NADH + H+ <=> D-erythro-3-Methylmalate + NAD+ (R00994, EC 1.1.1.85). Catalysed by 3-isopropylmalate dehydrogenase: leuB.

Further reactions:
  L-Threonine => 2-Oxobutanoate. L-Threonine <=> 2-Oxobutanoate + Ammonia (R00996, EC 4.3.1.19). Catalysed by threonine dehydratase: ilvA1 (CLAM6_00240), eutB_2 (CLAM6_27630).
  3-Methyl-2-oxobutanoic acid <=> L-Valine. L-Valine + Pyruvate <=> 3-Methyl-2-oxobutanoic acid + L-Alanine (R01215, EC 2.6.1.66). Catalysed by alanine-synthesizing transaminase: CLAM6_28330.
  L-Leucine <=> 4-Methyl-2-oxopentanoate. L-Leucine + 2-Oxoglutarate <=> 4-Methyl-2-oxopentanoate + L-Glutamate (R01090, EC 2.6.1.42). Catalysed by branched-chain amino acid aminotransferase: ilvE.

Modules complete in this genome:
  Valine/isoleucine biosynthesis, pyruvate => valine / 2-oxobutanoate => isoleucine (M00019)
  Isoleucine biosynthesis, threonine => 2-oxobutanoate => isoleucine (M00570)
  Leucine biosynthesis, 2-oxoisovalerate => 2-oxoisocaproate (M00432)
